Metabolic network bigg_iAF987 of Geobacter metallireducens (strain ATCC 53774 / DSM 7210 / GS-15): one group of reactions.

- H+ exchange (EX_h_e): H(+) [extracellular region] <=> H(+) [model boundary]
- Glycerol exchange (EX_glyc_e): glycerol [extracellular region] => glycerol [model boundary]
- H2 exchange (EX_h2_e): H2 [extracellular region] => H2 [model boundary]
- Isobutyrate exchange (EX_ibt_e): Isobutyrate [extracellular region] => Isobutyrate [model boundary]
- L-Isoleucine exchange (EX_ile__L_e): L-isoleucine [extracellular region] => L-isoleucine [model boundary]
- Isethionic acid exchange (EX_isetac_e): 2-hydroxyethane-1-sulfonate [extracellular region] => 2-hydroxyethane-1-sulfonate [model boundary]
- K+ exchange (EX_k_e): K(+) [extracellular region] <=> K(+) [model boundary]
- L-Cysteate exchange (EX_Lcyst_e): L-cysteate [extracellular region] => L-cysteate [model boundary]
- KDO(2)-lipid (A) exchange (EX_lipa_e): alpha-Kdo-(2->4)-alpha-Kdo-(2->6)-lipid A (E. coli) [extracellular region] => alpha-Kdo-(2->4)-alpha-Kdo-(2->6)-lipid A (E. coli) [model boundary]
- Methanol exchange (EX_meoh_e): methanol [extracellular region] => methanol [model boundary]
- Mg exchange (EX_mg2_e): Mg(2+) [extracellular region] <=> Mg(2+) [model boundary]
- Mn2+ exchange (EX_mn2_e): Mn(2+) [extracellular region] <=> Mn(2+) [model boundary]
- Molybdate exchange (EX_mobd_e): molybdate [extracellular region] <=> molybdate [model boundary]
- Methanesulfonate exchange (EX_mso3_e): methanesulfonate [extracellular region] => methanesulfonate [model boundary]
- Sodium exchange (EX_na1_e): Na(+) [extracellular region] <=> Na(+) [model boundary]
- Nitrite exchange (EX_no2_e): nitrite [extracellular region] => nitrite [model boundary]
- Ammonia exchange (EX_nh4_e): NH4(+) [extracellular region] <=> NH4(+) [model boundary]
- Ni2+ exchange (EX_ni2_e): Ni(2+) [extracellular region] <=> Ni(2+) [model boundary]
- Nitrate exchange (EX_no3_e): nitrate [extracellular region] => nitrate [model boundary]
- Oxalate exchange (EX_oxa_e): oxalate [extracellular region] => oxalate [model boundary]
- Phenol exchange (EX_phenol_e): phenol [extracellular region] => phenol [model boundary]
- Propionate exchange (EX_ppa_e): propanoate [extracellular region] => propanoate [model boundary]
- Propanol exchange (EX_ppoh_e): 1-propanol [extracellular region] => 1-propanol [model boundary]
- Pentanoate exchange (EX_pta_e): pentanoate [extracellular region] => pentanoate [model boundary]
- Pyruvate exchange (EX_pyr_e): pyruvate [extracellular region] => pyruvate [model boundary]
- Sulfite exchange (EX_so3_e): sulfite [extracellular region] <=> sulfite [model boundary]
- Sulfate exchange (EX_so4_e): sulfate [extracellular region] <=> sulfate [model boundary]
- Sulfoacetate exchange (EX_sulfac_e): sulfoacetate [extracellular region] => sulfoacetate [model boundary]
- Taurine exchange (EX_taur_e): taurine [extracellular region] => taurine [model boundary]
- EX tol LPAREN e RPAREN (EX_tol_e): toluene [extracellular region] => toluene [model boundary]
- Thiosulfate exchange (EX_tsul_e): thiosulfate [extracellular region] => thiosulfate [model boundary]
- Tungstate exchange (EX_tungs_e): tungstate [extracellular region] <=> tungstate [model boundary]
- L-Valine exchange (EX_val__L_e): L-valine [extracellular region] => L-valine [model boundary]
- Zinc exchange (EX_zn2_e): Zn(2+) [extracellular region] <=> Zn(2+) [model boundary]
- (BIOMASS_EXT): biomass [cytoplasm] => biomass [model boundary]
- Sink needed to allow 5'-deoxyribose to leave system (DM_5drib_c): 5'-deoxyribose [cytoplasm] => 5'-deoxyribose [model boundary]
- Sink needed to allow S-Adenosyl-4-methylthio-2-oxobutanoate to leave system (DM_amob_c): S-Adenosyl-4-methylthio-2-oxobutanoate [cytoplasm] => S-Adenosyl-4-methylthio-2-oxobutanoate [model boundary]
- 3-hydroxy tetradecanoate (n-C14:0) exchange (EX_3httdca_e): 3-hydroxy tetradecanoate (n-C14:0) [extracellular region] => 3-hydroxy tetradecanoate (n-C14:0) [model boundary]
- Electrode (oxidized) exchange (EX_elao_e): Anode (oxidized) [extracellular region] => Anode (oxidized) [model boundary]
- Electrode (reduced) exchange (EX_elar_e): Anode (reduced) [extracellular region] => Anode (reduced) [model boundary]
- Cathode (Oxidized) exchange (EX_elco_e): Cathode (Oxidized) [extracellular region] => Cathode (Oxidized) [model boundary]
- Cathode (reduced) exchange (EX_elcr_e): Cathode (reduced) [extracellular region] => Cathode (reduced) [model boundary]
- 4-Amino-4-deoxy-L-arabinose modified core oligosaccharide lipid A (G. metallireducens, variant 1) exchange (EX_gm1lipa_e): 4-Amino-4-deoxy-L-arabinose modified core oligosaccharide lipid A (G. metallireducens, variant 1) [extracellular region] => 4-Amino-4-deoxy-L-arabinose modified core oligosaccharide lipid A (G. metallireducens, variant 1) [model boundary]
- 4-Amino-4-deoxy-L-arabinose modified core oligosaccharide lipid B (G. metallireducens, variant 1) exchange (EX_gm1lipb_e): 4-Amino-4-deoxy-L-arabinose modified core oligosaccharide lipid B (G. metallireducens, variant 1) [extracellular region] => 4-Amino-4-deoxy-L-arabinose modified core oligosaccharide lipid B (G. metallireducens, variant 1) [model boundary]
- 4-Amino-4-deoxy-L-arabinose modified core oligosaccharide lipid A (G. metallireducens, variant 2) exchange (EX_gm2lipa_e): 4-Amino-4-deoxy-L-arabinose modified core oligosaccharide lipid A (G. metallireducens, variant 2) [extracellular region] => 4-Amino-4-deoxy-L-arabinose modified core oligosaccharide lipid A (G. metallireducens, variant 2) [model boundary]
- KDO(2)-lipid IV(B) exchange (EX_kdo2lipid4b_e): alpha-Kdo-(2->4)-alpha-Kdo-(2->6)-lipid IVB [extracellular region] => alpha-Kdo-(2->4)-alpha-Kdo-(2->6)-lipid IVB [model boundary]
- KDO(2)-lipid (B) exchange (EX_lipb_e): KDO(2)-lipid (B) [extracellular region] => KDO(2)-lipid (B) [model boundary]
- Mn4+ exchange (EX_mn4_e): manganese(4+) [extracellular region] => manganese(4+) [model boundary]
- Technetium(IV) exchange (EX_tc4_e): Technetium(IV) [extracellular region] => Technetium(IV) [model boundary]
- Technetium(VII) exchange (EX_tc7_e): Technetium(VII) [extracellular region] => Technetium(VII) [model boundary]
- Uranium(IV) exchange (EX_u4_e): uranium(4+) [extracellular region] => uranium(4+) [model boundary]
- Uranium(VI) exchange (EX_u6_e): uranium(6+) [extracellular region] => uranium(6+) [model boundary]
- Vanadium(IV) exchange (EX_v4_e): vanadium(4+) [extracellular region] => vanadium(4+) [model boundary]
- Vanadium(V) exchange (EX_v5_e): vanadium(5+) [extracellular region] => vanadium(5+) [model boundary]
- D-Galacturonate exchange (EX_galur_e): aldehydo-D-galacturonate [extracellular region] => aldehydo-D-galacturonate [model boundary]
- N2 exchange (EX_n2_e): N2 [extracellular region] <=> N2 [model boundary]
- Phosphate exchange (EX_pi_e): phosphate [extracellular region] <=> phosphate [model boundary]
- Butanesulfonate exchange (EX_butso3_e): butane-1-sulfonate [extracellular region] => butane-1-sulfonate [model boundary]
- Chromate exchange (EX_cro4_e): chromate [extracellular region] <=> chromate [model boundary]
- D-Glucuronate exchange (EX_glcur_e): D-glucuronate [extracellular region] => D-glucuronate [model boundary]
- KDO(2)-lipid IV(A) exchange (EX_kdo2lipid4_e): alpha-Kdo-(2->4)-alpha-Kdo-(2->6)-lipid IVA (E. coli) [extracellular region] => alpha-Kdo-(2->4)-alpha-Kdo-(2->6)-lipid IVA (E. coli) [model boundary]
- Guanine exchange (EX_gua_e): guanine [extracellular region] => guanine [model boundary]
- Hypoxanthine exchange (EX_hxan_e): hypoxanthine [extracellular region] => hypoxanthine [model boundary]
- Octadecenoate (n-C18:1) exchange (EX_ocdcea_e): (9Z)-octadecenoate [extracellular region] => (9Z)-octadecenoate [model boundary]
- Acetate exchange (EX_ac_e): acetate [extracellular region] <=> acetate [model boundary]
- L-Lysine exchange (EX_lys__L_e): L-lysine [extracellular region] => L-lysine [model boundary]
- L-Leucine exchange (EX_leu__L_e): L-leucine [extracellular region] => L-leucine [model boundary]
- 2-Oxobutanoate exchange (EX_2obut_e): 2-oxobutanoate [extracellular region] => 2-oxobutanoate [model boundary]
- 3-Methylbutanoic acid exchange (EX_3mb_e): 3-Methylbutanoic acid [extracellular region] => 3-Methylbutanoic acid [model boundary]
- 4-Hydroxybenzaldehyde exchange (EX_4hbald_e): 4-hydroxybenzaldehyde [extracellular region] => 4-hydroxybenzaldehyde [model boundary]
- 4-Hydroxy-benzyl alcohol exchange (EX_4hba_e): 4-hydroxybenzyl alcohol [extracellular region] => 4-hydroxybenzyl alcohol [model boundary]
- EX 4hbz LPAREN e RPAREN (EX_4hbz_e): 4-hydroxybenzoate [extracellular region] => 4-hydroxybenzoate [model boundary]
- Arsenate exchange (EX_aso4_e): arsenate [extracellular region] => arsenate [model boundary]
- Butanol exchange (EX_btoh_e): butan-1-ol [extracellular region] => butan-1-ol [model boundary]
- Butyrate (n-C4:0) exchange (EX_but_e): butanoate [extracellular region] => butanoate [model boundary]
- Benzyl alcohol exchange (EX_bzalc_e): benzyl alcohol [extracellular region] => benzyl alcohol [model boundary]
- Benzaldehyde exchange (EX_bzal_e): benzaldehyde [extracellular region] => benzaldehyde [model boundary]
- Benzoate exchange (EX_bz_e): benzoate [extracellular region] => benzoate [model boundary]
- Calcium exchange (EX_ca2_e): Ca(2+) [extracellular region] <=> Ca(2+) [model boundary]
- Cadmium exchange (EX_cd2_e): Cd(2+) [extracellular region] <=> Cd(2+) [model boundary]
- Chloride exchange (EX_cl_e): chloride [extracellular region] <=> chloride [model boundary]
- CO2 exchange (EX_co2_e): CO2 [extracellular region] <=> CO2 [model boundary]
- Co2+ exchange (EX_cobalt2_e): Co(2+) [extracellular region] <=> Co(2+) [model boundary]
- P-Cresol exchange (EX_4crsol_e): 4-methylphenol [extracellular region] => 4-methylphenol [model boundary]
- Cu2+ exchange (EX_cu2_e): Cu(2+) [extracellular region] <=> Cu(2+) [model boundary]
- Cu+ exchange (EX_cu_e): Cu(+) [extracellular region] <=> Cu(+) [model boundary]
- Dodecanoate (n-C12:0) exchange (EX_ddca_e): dodecanoate [extracellular region] => dodecanoate [model boundary]
- Ethanesulfonate exchange (EX_ethso3_e): ethane-1-sulfonate [extracellular region] => ethane-1-sulfonate [model boundary]
- Ethanol exchange (EX_etoh_e): ethanol [extracellular region] => ethanol [model boundary]
- H2O exchange (EX_h2o_e): H2O [extracellular region] <=> H2O [model boundary]
- Tetradecanoate (n-C14:0) exchange (EX_ttdca_e): tetradecanoate [extracellular region] => tetradecanoate [model boundary]
- Tetradecenoate (n-C14:1) exchange (EX_ttdcea_e): (9E)-tetradecenoic acid [extracellular region] => (9E)-tetradecenoic acid [model boundary]
- Hexadecanoate (n-C16:0) exchange (EX_hdca_e): hexadecanoate [extracellular region] => hexadecanoate [model boundary]
- Hexadecenoate (n-C16:1) exchange (EX_hdcea_e): (9Z)-hexadecenoate [extracellular region] => (9Z)-hexadecenoate [model boundary]
- Octadecanoate (n-C18:0) exchange (EX_ocdca_e): octadecanoate [extracellular region] => octadecanoate [model boundary]
- Fe2+ exchange (EX_fe2_e): Fe(2+) [extracellular region] <=> Fe(2+) [model boundary]
- Fe3+ exchange (EX_fe3_e): Fe(3+) [extracellular region] <=> Fe(3+) [model boundary]
- Formate exchange (EX_for_e): formate [extracellular region] => formate [model boundary]

Group: exchange with the medium
